Organism: Actinosynnema mirum DSM 43827. Proteins placed by automatic annotation (unreviewed entries).

Sub-pathway: acetyl-CoA from acetate
Step 1 of 2: acetate kinase (EC 2.7.2.1). Genes: ackA (Amir_3369, C6W9Q2), ackA (Amir_1919, C6WFD2)
  acetate + ATP = acetyl phosphate + ADP [RHEA:11352]

Pathway: acetyl-CoA biosynthesis (metabolic intermediate biosynthesis) in Actinosynnema mirum DSM 43827.
